Organism: Glycine soja
Source: PlantRegMap
Method: promoter motif matches that lie in conserved elements or pass the FunTFBS conservation filter

Targets with a functional binding site (FunTFBS) (182):
glysoja_000255, glysoja_000549, glysoja_000660, glysoja_002004, glysoja_002078, glysoja_002312, glysoja_002358, glysoja_002594, glysoja_003098, glysoja_003630, glysoja_003671, glysoja_003862, glysoja_004514, glysoja_004552, glysoja_004642, glysoja_004654, glysoja_004866, glysoja_004907, glysoja_005662, glysoja_005834, glysoja_006075, glysoja_006603, glysoja_006659, glysoja_006716, glysoja_007207,
glysoja_007809, glysoja_008209, glysoja_008230, glysoja_008423, glysoja_008538, glysoja_008597, glysoja_008617, glysoja_008940, glysoja_009022, glysoja_009353, glysoja_010089, glysoja_010243, glysoja_010589, glysoja_010744, glysoja_010813, glysoja_010886, glysoja_011117, glysoja_011471, glysoja_011611, glysoja_011951, glysoja_012141, glysoja_012251, glysoja_012588, glysoja_012661, glysoja_012680,
glysoja_012864, glysoja_012991, glysoja_013577, glysoja_013646, glysoja_013663, glysoja_014581, glysoja_014618, glysoja_014813, glysoja_015439, glysoja_015662, glysoja_015733, glysoja_015746, glysoja_016749, glysoja_017080, glysoja_017119, glysoja_017309, glysoja_017324, glysoja_017579, glysoja_018498, glysoja_018775, glysoja_019377, glysoja_019500, glysoja_019763, glysoja_020014, glysoja_020252,
glysoja_020643, glysoja_021196, glysoja_021579, glysoja_022092, glysoja_022120, glysoja_022164, glysoja_022926, glysoja_023105, glysoja_023195, glysoja_023420, glysoja_023550, glysoja_023738, glysoja_023980, glysoja_024008, glysoja_024088, glysoja_024432, glysoja_024614, glysoja_024702, glysoja_024898, glysoja_025214, glysoja_025558, glysoja_025680, glysoja_025837, glysoja_025860, glysoja_026673,
glysoja_026770, glysoja_026940, glysoja_027758, glysoja_027918, glysoja_028142, glysoja_028376, glysoja_028532, glysoja_028616, glysoja_028908, glysoja_028955, glysoja_029008, glysoja_029467, glysoja_029501, glysoja_029687, glysoja_029713, glysoja_029935, glysoja_030054, glysoja_030193, glysoja_030354, glysoja_030620, glysoja_030631, glysoja_030918, glysoja_031205, glysoja_031686, glysoja_031924,
glysoja_031951, glysoja_032587, glysoja_032603, glysoja_032798, glysoja_032858, glysoja_032881, glysoja_032908, glysoja_033134, glysoja_033223, glysoja_033584, glysoja_033833, glysoja_034028, glysoja_034639, glysoja_034727, glysoja_035082, glysoja_035309, glysoja_035563, glysoja_035598, glysoja_035875, glysoja_036132, glysoja_036202, glysoja_036282, glysoja_036283, glysoja_036386, glysoja_036664,
glysoja_036845, glysoja_037777, glysoja_038285, glysoja_038455, glysoja_039282, glysoja_039543, glysoja_039665, glysoja_039701, glysoja_039897, glysoja_040102, glysoja_040185, glysoja_040510, glysoja_040899, glysoja_042061, glysoja_042062, glysoja_042186, glysoja_042278, glysoja_042290, glysoja_042931, glysoja_043870, glysoja_044130, glysoja_045193, glysoja_046322, glysoja_046630, glysoja_046786,
glysoja_047266, glysoja_047276, glysoja_047465, glysoja_049109, glysoja_049482, glysoja_049607, glysoja_049972

Targets with a motif in a conserved element (1341):
glysoja_000059, glysoja_000100, glysoja_000119, glysoja_000226, glysoja_000227, glysoja_000239, glysoja_000241, glysoja_000247, glysoja_000306, glysoja_000309, glysoja_000337, glysoja_000383, glysoja_000417, glysoja_000418, glysoja_000518, glysoja_000546, glysoja_000552, glysoja_000558, glysoja_000602, glysoja_000611, glysoja_000621, glysoja_000639, glysoja_000682, glysoja_000709, glysoja_000720,
glysoja_000722, glysoja_000727, glysoja_000748, glysoja_000821, glysoja_000911, glysoja_000940, glysoja_000967, glysoja_000976, glysoja_000983, glysoja_001017, glysoja_001029, glysoja_001073, glysoja_001088, glysoja_001097, glysoja_001109, glysoja_001130, glysoja_001187, glysoja_001191, glysoja_001192, glysoja_001204, glysoja_001294, glysoja_001304, glysoja_001343, glysoja_001375, glysoja_001385,
glysoja_001401, glysoja_001425, glysoja_001462, glysoja_001507, glysoja_001561, glysoja_001563, glysoja_001572, glysoja_001594, glysoja_001648, glysoja_001682, glysoja_001731, glysoja_001735, glysoja_001755, glysoja_001800, glysoja_001814, glysoja_001854, glysoja_001901, glysoja_001950, glysoja_002046, glysoja_002235, glysoja_002301, glysoja_002416, glysoja_002421, glysoja_002460, glysoja_002493,
glysoja_002565, glysoja_002576, glysoja_002603, glysoja_002644, glysoja_002727, glysoja_002739, glysoja_002754, glysoja_002786, glysoja_002790, glysoja_002833, glysoja_002836, glysoja_002848, glysoja_002869, glysoja_002892, glysoja_002998, glysoja_003005, glysoja_003040, glysoja_003056, glysoja_003058, glysoja_003181, glysoja_003233, glysoja_003256, glysoja_003367, glysoja_003384, glysoja_003425,
glysoja_003429, glysoja_003444, glysoja_003537, glysoja_003550, glysoja_003553, glysoja_003563, glysoja_003576, glysoja_003604, glysoja_003703, glysoja_003704, glysoja_003712, glysoja_003772, glysoja_003853, glysoja_003863, glysoja_003925, glysoja_003959, glysoja_003971, glysoja_003984, glysoja_004057, glysoja_004066, glysoja_004129, glysoja_004138, glysoja_004155, glysoja_004186, glysoja_004196,
glysoja_004313, glysoja_004368, glysoja_004384, glysoja_004622, glysoja_004639, glysoja_004758, glysoja_004765, glysoja_004781, glysoja_004788, glysoja_004835, glysoja_004867, glysoja_004912, glysoja_004919, glysoja_004973, glysoja_004985, glysoja_004994, glysoja_004997, glysoja_005002, glysoja_005124, glysoja_005147, glysoja_005198, glysoja_005211, glysoja_005274, glysoja_005313, glysoja_005337,
glysoja_005343, glysoja_005394, glysoja_005405, glysoja_005420, glysoja_005451, glysoja_005474, glysoja_005563, glysoja_005610, glysoja_005660, glysoja_005690, glysoja_005705, glysoja_005740, glysoja_005772, glysoja_005783, glysoja_005784, glysoja_005795, glysoja_005844, glysoja_005855, glysoja_005898, glysoja_005917, glysoja_005981, glysoja_006002, glysoja_006058, glysoja_006150, glysoja_006300,
glysoja_006340, glysoja_006369, glysoja_006441, glysoja_006444, glysoja_006537, glysoja_006554, glysoja_006575, glysoja_006618, glysoja_006714, glysoja_006915, glysoja_006923, glysoja_006960, glysoja_006983, glysoja_007103, glysoja_007123, glysoja_007209, glysoja_007210, glysoja_007287, glysoja_007291, glysoja_007319, glysoja_007351, glysoja_007378, glysoja_007480, glysoja_007556, glysoja_007570,
glysoja_007586, glysoja_007611, glysoja_007634, glysoja_007648, glysoja_007659, glysoja_007708, glysoja_007731, glysoja_007750, glysoja_007785, glysoja_007794, glysoja_007802, glysoja_007803, glysoja_007812, glysoja_007833, glysoja_007897, glysoja_007901, glysoja_007909, glysoja_007932, glysoja_007942, glysoja_007945, glysoja_007993, glysoja_008018, glysoja_008125, glysoja_008136, glysoja_008168,
glysoja_008203, glysoja_008204, glysoja_008217, glysoja_008398, glysoja_008414, glysoja_008430, glysoja_008440, glysoja_008460, glysoja_008471, glysoja_008477, glysoja_008516, glysoja_008536, glysoja_008576, glysoja_008639, glysoja_008682, glysoja_008813, glysoja_008860, glysoja_008866, glysoja_008879, glysoja_009047, glysoja_009060, glysoja_009099, glysoja_009119, glysoja_009158, glysoja_009177,
glysoja_009181, glysoja_009218, glysoja_009255, glysoja_009284, glysoja_009304, glysoja_009326, glysoja_009380, glysoja_009399, glysoja_009468, glysoja_009488, glysoja_009502, glysoja_009610, glysoja_009622, glysoja_009655, glysoja_009708, glysoja_009735, glysoja_009814, glysoja_009843, glysoja_009844, glysoja_009977, glysoja_010022, glysoja_010028, glysoja_010053, glysoja_010069, glysoja_010075,
glysoja_010094, glysoja_010125, glysoja_010134, glysoja_010166, glysoja_010225, glysoja_010234, glysoja_010289, glysoja_010393, glysoja_010413, glysoja_010426, glysoja_010443, glysoja_010470, glysoja_010483, glysoja_010512, glysoja_010577, glysoja_010599, glysoja_010644, glysoja_010709, glysoja_010718, glysoja_010734, glysoja_010749, glysoja_010754, glysoja_010828, glysoja_010844, glysoja_010858,
glysoja_010905, glysoja_010959, glysoja_011009, glysoja_011052, glysoja_011056, glysoja_011080, glysoja_011139, glysoja_011142, glysoja_011208, glysoja_011252, glysoja_011298, glysoja_011335, glysoja_011368, glysoja_011410, glysoja_011411, glysoja_011416, glysoja_011421, glysoja_011422, glysoja_011438, glysoja_011487, glysoja_011492, glysoja_011534, glysoja_011538, glysoja_011571, glysoja_011670,
glysoja_011702, glysoja_011718, glysoja_011722, glysoja_011746, glysoja_011807, glysoja_012008, glysoja_012066, glysoja_012126, glysoja_012222, glysoja_012268, glysoja_012349, glysoja_012375, glysoja_012414, glysoja_012417, glysoja_012465, glysoja_012494, glysoja_012505, glysoja_012518, glysoja_012522, glysoja_012526, glysoja_012535, glysoja_012544, glysoja_012553, glysoja_012568, glysoja_012581,
glysoja_012706, glysoja_012707, glysoja_012748, glysoja_012768, glysoja_012792, glysoja_012853, glysoja_012870, glysoja_012901, glysoja_012910, glysoja_013042, glysoja_013097, glysoja_013107, glysoja_013161, glysoja_013164, glysoja_013195, glysoja_013310, glysoja_013314, glysoja_013325, glysoja_013335, glysoja_013352, glysoja_013368, glysoja_013374, glysoja_013460, glysoja_013479, glysoja_013527,
glysoja_013578, glysoja_013680, glysoja_013790, glysoja_013796, glysoja_013816, glysoja_013818, glysoja_013821, glysoja_013822, glysoja_013831, glysoja_013845, glysoja_013888, glysoja_013889, glysoja_013893, glysoja_013939, glysoja_013942, glysoja_013944, glysoja_014045, glysoja_014049, glysoja_014074, glysoja_014085, glysoja_014108, glysoja_014110, glysoja_014139, glysoja_014141, glysoja_014153,
glysoja_014164, glysoja_014177, glysoja_014187, glysoja_014226, glysoja_014245, glysoja_014304, glysoja_014321, glysoja_014331, glysoja_014366, glysoja_014489, glysoja_014515, glysoja_014573, glysoja_014647, glysoja_014700, glysoja_014702, glysoja_014718, glysoja_014755, glysoja_014764, glysoja_014913, glysoja_014928, glysoja_014942, glysoja_014950, glysoja_014971, glysoja_015075, glysoja_015082,
glysoja_015091, glysoja_015132, glysoja_015198, glysoja_015205, glysoja_015303, glysoja_015309, glysoja_015316, glysoja_015342, glysoja_015354, glysoja_015359, glysoja_015360, glysoja_015397, glysoja_015410, glysoja_015426, glysoja_015435, glysoja_015440, glysoja_015477, glysoja_015485, glysoja_015572, glysoja_015670, glysoja_015717, glysoja_015728, glysoja_015741, glysoja_015780, glysoja_015794,
glysoja_015831, glysoja_015849, glysoja_015853, glysoja_015870, glysoja_015888, glysoja_015889, glysoja_015960, glysoja_015966, glysoja_015968, glysoja_015989, glysoja_015996, glysoja_016009, glysoja_016010, glysoja_016054, glysoja_016062, glysoja_016170, glysoja_016206, glysoja_016223, glysoja_016259, glysoja_016286, glysoja_016309, glysoja_016316, glysoja_016329, glysoja_016352, glysoja_016440,
glysoja_016594, glysoja_016641, glysoja_016734, glysoja_016790, glysoja_016826, glysoja_016840, glysoja_016882, glysoja_016885, glysoja_016901, glysoja_016908, glysoja_016983, glysoja_016985, glysoja_016991, glysoja_017112, glysoja_017123, glysoja_017294, glysoja_017312, glysoja_017321, glysoja_017354, glysoja_017422, glysoja_017518, glysoja_017525, glysoja_017546, glysoja_017649, glysoja_017656,
glysoja_017690, glysoja_017703, glysoja_017734, glysoja_017771, glysoja_017793, glysoja_017887, glysoja_017897, glysoja_017926, glysoja_017965, glysoja_018001, glysoja_018053, glysoja_018129, glysoja_018135, glysoja_018227, glysoja_018260, glysoja_018301, glysoja_018306, glysoja_018423, glysoja_018451, glysoja_018504, glysoja_018513, glysoja_018538, glysoja_018542, glysoja_018558, glysoja_018583,
glysoja_018640, glysoja_018694, glysoja_018700, glysoja_018729, glysoja_018896, glysoja_018936, glysoja_018984, glysoja_018987, glysoja_018991, glysoja_019051, glysoja_019106, glysoja_019142, glysoja_019144, glysoja_019262, glysoja_019290, glysoja_019305, glysoja_019414, glysoja_019443, glysoja_019467, glysoja_019470, glysoja_019471, glysoja_019486, glysoja_019510, glysoja_019514, glysoja_019522,
glysoja_019536, glysoja_019597, glysoja_019604, glysoja_019609, glysoja_019708, glysoja_019724, glysoja_019760, glysoja_019803, glysoja_019827, glysoja_019833, glysoja_019907, glysoja_019934, glysoja_019950, glysoja_019974, glysoja_020006, glysoja_020035, glysoja_020100, glysoja_020116, glysoja_020185, glysoja_020187, glysoja_020197, glysoja_020234, glysoja_020265, glysoja_020308, glysoja_020328,
glysoja_020336, glysoja_020347, glysoja_020379, glysoja_020425, glysoja_020438, glysoja_020464, glysoja_020471, glysoja_020571, glysoja_020616, glysoja_020621, glysoja_020628, glysoja_020642, glysoja_020653, glysoja_020688, glysoja_020698, glysoja_020753, glysoja_020812, glysoja_020861, glysoja_020872, glysoja_020921, glysoja_020964, glysoja_020967, glysoja_021016, glysoja_021105, glysoja_021114,
glysoja_021122, glysoja_021133, glysoja_021134, glysoja_021148, glysoja_021152, glysoja_021166, glysoja_021181, glysoja_021246, glysoja_021290, glysoja_021294, glysoja_021316, glysoja_021398, glysoja_021401, glysoja_021465, glysoja_021470, glysoja_021544, glysoja_021552, glysoja_021569, glysoja_021763, glysoja_021769, glysoja_021773, glysoja_021776, glysoja_021799, glysoja_021914, glysoja_022006,
glysoja_022030, glysoja_022052, glysoja_022100, glysoja_022171, glysoja_022225, glysoja_022285, glysoja_022298, glysoja_022315, glysoja_022352, glysoja_022388, glysoja_022401, glysoja_022446, glysoja_022466, glysoja_022488, glysoja_022548, glysoja_022560, glysoja_022562, glysoja_022676, glysoja_022736, glysoja_022753, glysoja_022788, glysoja_022846, glysoja_022877, glysoja_022895, glysoja_022934,
glysoja_023000, glysoja_023006, glysoja_023015, glysoja_023020, glysoja_023052, glysoja_023078, glysoja_023079, glysoja_023081, glysoja_023103, glysoja_023215, glysoja_023232, glysoja_023250, glysoja_023290, glysoja_023375, glysoja_023523, glysoja_023573, glysoja_023583, glysoja_023586, glysoja_023587, glysoja_023610, glysoja_023708, glysoja_023722, glysoja_023804, glysoja_023842, glysoja_023896,
glysoja_023902, glysoja_023944, glysoja_023945, glysoja_023959, glysoja_024035, glysoja_024116, glysoja_024151, glysoja_024161, glysoja_024204, glysoja_024243, glysoja_024297, glysoja_024335, glysoja_024367, glysoja_024371, glysoja_024436, glysoja_024475, glysoja_024476, glysoja_024488, glysoja_024489, glysoja_024518, glysoja_024626, glysoja_024697, glysoja_024718, glysoja_024730, glysoja_024783,
glysoja_024846, glysoja_024849, glysoja_024883, glysoja_024957, glysoja_024974, glysoja_024993, glysoja_025051, glysoja_025139, glysoja_025146, glysoja_025229, glysoja_025270, glysoja_025304, glysoja_025364, glysoja_025382, glysoja_025396, glysoja_025476, glysoja_025529, glysoja_025530, glysoja_025567, glysoja_025648, glysoja_025665, glysoja_025711, glysoja_025869, glysoja_025889, glysoja_025970,
glysoja_025997, glysoja_026004, glysoja_026041, glysoja_026053, glysoja_026094, glysoja_026106, glysoja_026111, glysoja_026137, glysoja_026138, glysoja_026223, glysoja_026232, glysoja_026282, glysoja_026296, glysoja_026324, glysoja_026333, glysoja_026380, glysoja_026433, glysoja_026435, glysoja_026508, glysoja_026532, glysoja_026548, glysoja_026558, glysoja_026598, glysoja_026672, glysoja_026682,
glysoja_026691, glysoja_026767, glysoja_026799, glysoja_026844, glysoja_026856, glysoja_026861, glysoja_026864, glysoja_026914, glysoja_026924, glysoja_026925, glysoja_026934, glysoja_026952, glysoja_027064, glysoja_027066, glysoja_027141, glysoja_027147, glysoja_027230, glysoja_027268, glysoja_027307, glysoja_027329, glysoja_027349, glysoja_027365, glysoja_027423, glysoja_027460, glysoja_027462,
glysoja_027505, glysoja_027528, glysoja_027529, glysoja_027588, glysoja_027634, glysoja_027670, glysoja_027720, glysoja_027731, glysoja_027779, glysoja_027824, glysoja_027827, glysoja_027848, glysoja_027874, glysoja_027890, glysoja_027894, glysoja_027941, glysoja_027999, glysoja_028019, glysoja_028024, glysoja_028026, glysoja_028094, glysoja_028108, glysoja_028156, glysoja_028159, glysoja_028191,
glysoja_028222, glysoja_028226, glysoja_028235, glysoja_028280, glysoja_028396, glysoja_028451, glysoja_028487, glysoja_028516, glysoja_028550, glysoja_028684, glysoja_028685, glysoja_028736, glysoja_028762, glysoja_028831, glysoja_028866, glysoja_028872, glysoja_028887, glysoja_028923, glysoja_028945, glysoja_028960, glysoja_028964, glysoja_028971, glysoja_028978, glysoja_028985, glysoja_028994,
glysoja_029108, glysoja_029123, glysoja_029133, glysoja_029149, glysoja_029173, glysoja_029207, glysoja_029210, glysoja_029231, glysoja_029263, glysoja_029331, glysoja_029347, glysoja_029471, glysoja_029477, glysoja_029481, glysoja_029595, glysoja_029599, glysoja_029614, glysoja_029657, glysoja_029681, glysoja_029717, glysoja_029744, glysoja_029797, glysoja_029902, glysoja_029974, glysoja_029979,
glysoja_030048, glysoja_030095, glysoja_030119, glysoja_030133, glysoja_030168, glysoja_030178, glysoja_030288, glysoja_030352, glysoja_030374, glysoja_030393, glysoja_030468, glysoja_030492, glysoja_030511, glysoja_030528, glysoja_030529, glysoja_030533, glysoja_030534, glysoja_030538, glysoja_030561, glysoja_030565, glysoja_030600, glysoja_030668, glysoja_030693, glysoja_030714, glysoja_030767,
glysoja_030801, glysoja_030854, glysoja_030889, glysoja_030908, glysoja_030955, glysoja_030978, glysoja_030986, glysoja_031007, glysoja_031082, glysoja_031133, glysoja_031213, glysoja_031241, glysoja_031271, glysoja_031288, glysoja_031351, glysoja_031383, glysoja_031399, glysoja_031456, glysoja_031468, glysoja_031487, glysoja_031503, glysoja_031504, glysoja_031583, glysoja_031589, glysoja_031649,
glysoja_031653, glysoja_031732, glysoja_031748, glysoja_031769, glysoja_031796, glysoja_031845, glysoja_031950, glysoja_031963, glysoja_032016, glysoja_032229, glysoja_032263, glysoja_032268, glysoja_032287, glysoja_032342, glysoja_032410, glysoja_032440, glysoja_032445, glysoja_032535, glysoja_032581, glysoja_032601, glysoja_032632, glysoja_032663, glysoja_032676, glysoja_032694, glysoja_032708,
glysoja_032709, glysoja_032736, glysoja_032816, glysoja_032837, glysoja_032866, glysoja_032904, glysoja_032921, glysoja_032963, glysoja_032990, glysoja_032992, glysoja_033023, glysoja_033026, glysoja_033038, glysoja_033045, glysoja_033182, glysoja_033222, glysoja_033227, glysoja_033329, glysoja_033346, glysoja_033389, glysoja_033435, glysoja_033494, glysoja_033536, glysoja_033545, glysoja_033550,
glysoja_033575, glysoja_033581, glysoja_033585, glysoja_033621, glysoja_033750, glysoja_033795, glysoja_033813, glysoja_033962, glysoja_033970, glysoja_033977, glysoja_034057, glysoja_034081, glysoja_034183, glysoja_034192, glysoja_034196, glysoja_034208, glysoja_034219, glysoja_034236, glysoja_034239, glysoja_034241, glysoja_034294, glysoja_034326, glysoja_034334, glysoja_034343, glysoja_034349,
glysoja_034366, glysoja_034437, glysoja_034442, glysoja_034443, glysoja_034464, glysoja_034521, glysoja_034609, glysoja_034631, glysoja_034688, glysoja_034734, glysoja_034814, glysoja_034821, glysoja_034930, glysoja_035064, glysoja_035106, glysoja_035165, glysoja_035196, glysoja_035200, glysoja_035233, glysoja_035239, glysoja_035252, glysoja_035278, glysoja_035281, glysoja_035327, glysoja_035433,
glysoja_035482, glysoja_035502, glysoja_035519, glysoja_035520, glysoja_035606, glysoja_035707, glysoja_035748, glysoja_035758, glysoja_035759, glysoja_035908, glysoja_035950, glysoja_035955, glysoja_035970, glysoja_036054, glysoja_036135, glysoja_036204, glysoja_036348, glysoja_036358, glysoja_036399, glysoja_036405, glysoja_036508, glysoja_036525, glysoja_036526, glysoja_036544, glysoja_036559,
glysoja_036571, glysoja_036736, glysoja_036737, glysoja_036818, glysoja_036831, glysoja_036842, glysoja_036871, glysoja_036873, glysoja_036962, glysoja_036988, glysoja_036996, glysoja_037014, glysoja_037042, glysoja_037090, glysoja_037150, glysoja_037154, glysoja_037204, glysoja_037205, glysoja_037233, glysoja_037246, glysoja_037261, glysoja_037281, glysoja_037353, glysoja_037389, glysoja_037390,
glysoja_037458, glysoja_037523, glysoja_037545, glysoja_037590, glysoja_037637, glysoja_037733, glysoja_037739, glysoja_037874, glysoja_037906, glysoja_037954, glysoja_037966, glysoja_037999, glysoja_038015, glysoja_038091, glysoja_038104, glysoja_038111, glysoja_038115, glysoja_038165, glysoja_038203, glysoja_038211, glysoja_038265, glysoja_038301, glysoja_038305, glysoja_038322, glysoja_038389,
glysoja_038401, glysoja_038407, glysoja_038451, glysoja_038497, glysoja_038536, glysoja_038556, glysoja_038590, glysoja_038622, glysoja_038698, glysoja_038721, glysoja_038745, glysoja_038829, glysoja_038851, glysoja_038904, glysoja_038958, glysoja_038969, glysoja_038980, glysoja_039061, glysoja_039090, glysoja_039224, glysoja_039408, glysoja_039485, glysoja_039517, glysoja_039575, glysoja_039620,
glysoja_039723, glysoja_039750, glysoja_039790, glysoja_039804, glysoja_039819, glysoja_039912, glysoja_039926, glysoja_040015, glysoja_040044, glysoja_040070, glysoja_040099, glysoja_040231, glysoja_040232, glysoja_040292, glysoja_040326, glysoja_040374, glysoja_040419, glysoja_040420, glysoja_040429, glysoja_040451, glysoja_040489, glysoja_040494, glysoja_040533, glysoja_040571, glysoja_040576,
glysoja_040580, glysoja_040622, glysoja_040635, glysoja_040641, glysoja_040700, glysoja_040740, glysoja_040846, glysoja_040870, glysoja_040887, glysoja_040904, glysoja_040926, glysoja_040928, glysoja_040936, glysoja_040941, glysoja_040957, glysoja_040990, glysoja_040994, glysoja_041039, glysoja_041055, glysoja_041120, glysoja_041133, glysoja_041257, glysoja_041263, glysoja_041419, glysoja_041482,
glysoja_041483, glysoja_041517, glysoja_041526, glysoja_041560, glysoja_041586, glysoja_041617, glysoja_041648, glysoja_041659, glysoja_041673, glysoja_041696, glysoja_041732, glysoja_041734, glysoja_041771, glysoja_041790, glysoja_041898, glysoja_041967, glysoja_042009, glysoja_042015, glysoja_042016, glysoja_042034, glysoja_042048, glysoja_042097, glysoja_042154, glysoja_042162, glysoja_042249,
glysoja_042297, glysoja_042412, glysoja_042484, glysoja_042494, glysoja_042516, glysoja_042528, glysoja_042625, glysoja_042656, glysoja_042685, glysoja_042709, glysoja_042787, glysoja_042847, glysoja_042878, glysoja_042881, glysoja_042933, glysoja_042937, glysoja_043046, glysoja_043098, glysoja_043101, glysoja_043135, glysoja_043179, glysoja_043288, glysoja_043305, glysoja_043402, glysoja_043453,
glysoja_043479, glysoja_043507, glysoja_043513, glysoja_043516, glysoja_043528, glysoja_043553, glysoja_043597, glysoja_043603, glysoja_043687, glysoja_043690, glysoja_043732, glysoja_043786, glysoja_043816, glysoja_043835, glysoja_043849, glysoja_043867, glysoja_043986, glysoja_044036, glysoja_044083, glysoja_044152, glysoja_044211, glysoja_044241, glysoja_044275, glysoja_044377, glysoja_044387,
glysoja_044407, glysoja_044461, glysoja_044475, glysoja_044491, glysoja_044528, glysoja_044551, glysoja_044579, glysoja_044616, glysoja_044623, glysoja_044663, glysoja_044708, glysoja_044730, glysoja_044770, glysoja_044816, glysoja_044828, glysoja_044845, glysoja_044847, glysoja_044870, glysoja_044918, glysoja_045286, glysoja_045450, glysoja_045457, glysoja_045506, glysoja_045520, glysoja_045613,
glysoja_045645, glysoja_045657, glysoja_045714, glysoja_045770, glysoja_045868, glysoja_045881, glysoja_046023, glysoja_046049, glysoja_046051, glysoja_046073, glysoja_046089, glysoja_046102, glysoja_046182, glysoja_046324, glysoja_046428, glysoja_046431, glysoja_046466, glysoja_046490, glysoja_046529, glysoja_046538, glysoja_046728, glysoja_046729, glysoja_046777, glysoja_046862, glysoja_046884,
glysoja_046904, glysoja_046943, glysoja_047101, glysoja_047181, glysoja_047257, glysoja_047258, glysoja_047372, glysoja_047421, glysoja_047513, glysoja_047579, glysoja_047740, glysoja_047809, glysoja_047841, glysoja_047879, glysoja_047890, glysoja_047898, glysoja_047901, glysoja_047903, glysoja_047920, glysoja_047943, glysoja_048003, glysoja_048028, glysoja_048086, glysoja_048098, glysoja_048288,
glysoja_048365, glysoja_048383, glysoja_048405, glysoja_048411, glysoja_048474, glysoja_048486, glysoja_048497, glysoja_048506, glysoja_048731, glysoja_048795, glysoja_048870, glysoja_049006, glysoja_049031, glysoja_049124, glysoja_049127, glysoja_049258, glysoja_049325, glysoja_049338, glysoja_049356, glysoja_049395, glysoja_049423, glysoja_049442, glysoja_049443, glysoja_049449, glysoja_049450,
glysoja_049515, glysoja_049592, glysoja_049701, glysoja_049747, glysoja_049751, glysoja_049781, glysoja_049825, glysoja_049981, glysoja_050032, glysoja_050040, glysoja_050046, glysoja_050053, glysoja_050114, glysoja_050184, glysoja_050213, glysoja_050225

Regulon: glysoja_013970 targets
